Target: PKIG
Organism: Homo sapiens
Evidence: text mining, prediction, high-throughput screens or automatic expansion of pathway diagrams; not curated as such by hand
Identifier: Q9Y2B9
Protein name: cAMP-dependent protein kinase inhibitor gamma

Text-mined or predicted regulation:
- Transcription factors without a cited paper, each regulates transcription of PKIG: ATF7, BCL6, ETV1, FOSL1, FOXO1, GATA1, JUN, JUNB, KLF13, MEF2A, MEIS1, MYB, NFE2L2, RBPJ, RUNX3, SMAD1, SPIB, TAL1 [ReMap, DoRothEA confidence D]; CEBPA, CTCF, EGR1, ETS1, FOS, FOXA1, HNF4A, MITF, PRDM14, SOX2, SPI1, TFAP2C, TP53 [PAZAR, DoRothEA confidence D]; EBF1, HSF1 [ARACNe-GTEx, ReMap, DoRothEA confidence C]; FOXP1 [ARACNe-GTEx, PAZAR, DoRothEA confidence D]; GATA2 [ENCODE-proximal, PAZAR, DoRothEA confidence D]; GATA3 [JASPAR, PAZAR, DoRothEA confidence C]; RUNX1, STAT1, VDR [PAZAR, ReMap, DoRothEA confidence B]